Dimethylallyl diphosphate biosynthesis in Wolfiporia cocos MD-104 SS10

Class: Isoprenoid biosynthesis. Proteins placed by automatic annotation (unreviewed entries).

Sub-pathway: dimethylallyl diphosphate from isopentenyl diphosphate
Step 1 of 1: isopentenyl-diphosphate Delta-isomerase (EC 5.3.3.2). Genes: WOLCODRAFT_22155 (A0A2H3IVB0)
  isopentenyl diphosphate = dimethylallyl diphosphate [RHEA:23284]
